A KEGG organism pathway
Organism: Desulfitobacterium hafniense DCB-2 (Prokaryotes > Bacteria > Clostridia > Desulfitobacterium)
Derived from the reference map by orthology, which does not show that the pathway is active here.

## Genes
- Dhaf_4151: flagellar hook-basal body complex subunit FliE [K02408]
- Dhaf_4150: flagellar M-ring protein FliF [K02409]
- Dhaf_4149: flagellar motor switch protein FliG [K02410]
- Dhaf_4148: flagellar assembly protein FliH [K02411]
- Dhaf_4147: Peptidase C14, ICE, catalytic subunit p20, active site [K02412; EC 7.4.2.8]
- Dhaf_4146: hypothetical protein [K02413]
- Dhaf_4126: flagellar hook-length control protein [K02414]
- Dhaf_4144: flagellar basal body-associated protein FliL [K02415]
- Dhaf_4143: flagellar motor switch protein FliM [K02416]
- Dhaf_4142: CheC, inhibitor of MCP methylation / FliN fusion protein [K02417]
- Dhaf_4139: hypothetical protein [K02418]
- Dhaf_4138: flagellar biosynthetic protein FliP [K02419]
- Dhaf_4136: flagellar biosynthetic protein FliR [K02421]
- Dhaf_4134: flagellar biosynthesis protein FlhA [K02400]
- Dhaf_4135: flagellar biosynthetic protein FlhB [K02401]
- Dhaf_4122: flagellar basal-body rod protein FlgB [K02387]
- Dhaf_4152: flagellar basal-body rod protein FlgC [K02388]
- Dhaf_4125: flagellar hook capping protein [K02389]
- Dhaf_4124: protein of unknown function DUF1078 domain protein [K02390]
- Dhaf_4121: protein of unknown function DUF1078 domain protein [K02391]
- Dhaf_4123: protein of unknown function DUF1078 domain protein [K02392]
- Dhaf_4195: flagellar hook-associated protein FlgK [K02396]
- Dhaf_4194: flagellar hook-associated protein 3 [K02397]
- Dhaf_4167: flagellin domain protein [K02406]
- Dhaf_4189: flagellin domain protein [K02406]
- Dhaf_4166: flagellar hook-associated 2 domain protein [K02407]
- Dhaf_4165: flagellar protein FliS [K02422]
- Dhaf_4199: MotA/TolQ/ExbB proton channel [K02556]
- Dhaf_4200: OmpA/MotB domain protein [K02557]
- Dhaf_4197: Anti-sigma-28 factor FlgM family protein [K02398]
- Dhaf_4216: RNA polymerase, sigma 70 subunit, RpoD subfamily [K03086]
- Dhaf_4719: RNA polymerase, sigma 54 subunit, RpoN [K03092]
- Dhaf_4127: RNA polymerase, sigma 28 subunit, FliA/WhiG [K02405]

The pathway described above: Flagellar assembly - Desulfitobacterium hafniense DCB-2
KEGG pathway dhd02040
Class: Cellular Processes > Cell motility
